Lipoprotein biosynthesis (signal peptide cleavage) in Luminiphilus syltensis NOR5-1B

Class: Protein modification. Proteins placed by automatic annotation (unreviewed entries).

Other members. Genes: lspA (NOR51B_2431, B8KX12)
